L-serine biosynthesis in Bacteroides stercorirosoris

Class: Amino-acid biosynthesis. Proteins placed by automatic annotation (unreviewed entries).

Sub-pathway: L-serine from 3-phospho-D-glycerate
Step 2 of 3: phosphoserine transaminase (EC 2.6.1.52). Genes: serC (SAMN05444350_11829, A0A1M6HEH3)
  O-phospho-L-serine + 2-oxoglutarate = 3-phosphooxypyruvate + L-glutamate [RHEA:14329]
  4-(phosphooxy)-L-threonine + 2-oxoglutarate = (R)-3-hydroxy-2-oxo-4-phosphooxybutanoate + L-glutamate [RHEA:16573]
Step 3 of 3: phosphoserine phosphatase (EC 3.1.3.3). Genes: SAMN05444350_11353 (A0A1M6FXP0)
  O-phospho-D-serine + H2O = D-serine + phosphate [RHEA:24873]
  O-phospho-L-serine + H2O = L-serine + phosphate [RHEA:21208]
